Phosphatidylethanolamine biosynthesis in Mycolicibacterium chubuense NBB4

Class: Phospholipid metabolism. Proteins placed by automatic annotation (unreviewed entries).

Sub-pathway: phosphatidylethanolamine from CDP-diacylglycerol
Step 2 of 2: phosphatidylserine decarboxylase (EC 4.1.1.65). Genes: psd (Mycch_0525, I4BDI8)
  a 1,2-diacyl-sn-glycero-3-phospho-L-serine + H(+) = a 1,2-diacyl-sn-glycero-3-phosphoethanolamine + CO2 [RHEA:20828]
